A KEGG organism pathway
Organism: Nocardia cyriacigeorgica (Prokaryotes > Bacteria > Actinomycetota > Nocardia)
The steps and any description are KEGG's general ones. This genome's genes are matched to them by orthology.

Reaction sequence 1
1) L-Methionine => S-Adenosyl-L-methionine. Orthophosphate + Diphosphate + S-Adenosyl-L-methionine <=> ATP + L-Methionine + H2O (R00177, EC 2.5.1.6). Catalysed by S-adenosylmethionine synthetase: metK (NOCYR_4125), metK (NOCYR_3501).
2) S-Adenosyl-L-methionine => S-Adenosyl-L-homocysteine. S-Adenosyl-L-methionine + DNA cytosine <=> S-Adenosyl-L-homocysteine + 5-Methylcytosine in DNA (R04858, EC 2.1.1.37). Catalysed by DNA (cytosine-5)-methyltransferase 1: NOCYR_0207.
3) S-Adenosyl-L-homocysteine => L-Homocysteine. S-Adenosyl-L-homocysteine + H2O <=> Adenosine + L-Homocysteine (R00192, EC 3.13.2.1). Catalysed by adenosylhomocysteinase: ahcY (NOCYR_4337).
4) L-Serine + L-Homocysteine => L-Cystathionine. L-Serine + L-Homocysteine <=> L-Cystathionine + H2O (R01290, EC 4.2.1.22). Catalysed by cystathionine beta-synthase: NOCYR_4658, cbs (NOCYR_4624).

Reaction sequence 2 (genes listed for only part of it)
1) L-Aspartate => 4-Phospho-L-aspartate. ATP + L-Aspartate <=> ADP + 4-Phospho-L-aspartate (R00480, EC 2.7.2.4). Catalysed by aspartate kinase: lysC (NOCYR_0296).
2) 4-Phospho-L-aspartate => L-Aspartate 4-semialdehyde. L-Aspartate 4-semialdehyde + Orthophosphate + NADP+ <=> 4-Phospho-L-aspartate + NADPH + H+ (R02291, EC 1.2.1.11). Catalysed by aspartate-semialdehyde dehydrogenase: asd (NOCYR_0297).
3) L-Aspartate 4-semialdehyde <=> L-Homoserine. L-Homoserine + NAD+ <=> L-Aspartate 4-semialdehyde + NADH + H+ (R01773, EC 1.1.1.3). Catalysed by homoserine dehydrogenase: thrA (NOCYR_1120). Alternatively: L-Homoserine + NADP+ <=> L-Aspartate 4-semialdehyde + NADPH + H+ (R01775, EC 1.1.1.3). Catalysed by homoserine dehydrogenase: thrA.
4) L-Homoserine <=> O-Succinyl-L-homoserine. Succinyl-CoA + L-Homoserine <=> CoA + O-Succinyl-L-homoserine (R01777, EC 2.3.1.46). Catalysed by homoserine O-acetyltransferase/O-succinyltransferase: metX (NOCYR_0980).
5) O-Succinyl-L-homoserine => L-Cystathionine. O-Succinyl-L-homoserine + L-Cysteine <=> L-Cystathionine + Succinate (R03260, EC 2.5.1.48). Catalysed by cystathionine gamma-synthase: metB (NOCYR_4608).
6) From the product of step 3: L-Homoserine => O-Phospho-L-homoserine. ATP + L-Homoserine <=> ADP + O-Phospho-L-homoserine (R01771, EC 2.7.1.39). Catalysed by homoserine kinase: thrB (NOCYR_1122).
7) O-Phospho-L-homoserine => L-Cystathionine. Reaction R13363. No gene is listed for this step.
8) L-Cystathionine => L-Homocysteine. Reaction R01286. No gene is listed for this step.
9) L-Homocysteine => L-Methionine. 5-Methyltetrahydrofolate + L-Homocysteine <=> Tetrahydrofolate + L-Methionine (R00946, EC 2.1.1.13). Catalysed by 5-methyltetrahydrofolate--homocysteine methyltransferase: metH (NOCYR_3368). Alternatively: 5-Methyltetrahydropteroyltri-L-glutamate + L-Homocysteine <=> Tetrahydropteroyltri-L-glutamate + L-Methionine (R04405, EC 2.1.1.14). Catalysed by 5-methyltetrahydropteroyltriglutamate--homocysteine methyltransferase: metE (NOCYR_3907), metE (NOCYR_5049).

Further reactions
* S-Adenosylmethioninamine => 5'-Methylthioadenosine. S-Adenosylmethioninamine + Putrescine <=> 5'-Methylthioadenosine + Spermidine (R01920, EC 2.5.1.16). Catalysed by spermidine synthase: NOCYR_3687, speE (NOCYR_4108).
* 5'-Methylthioadenosine => S-Methyl-5-thio-D-ribose 1-phosphate. 5'-Methylthioadenosine + Orthophosphate <=> Adenine + S-Methyl-5-thio-D-ribose 1-phosphate (R01402, EC 2.4.2.28). Catalysed by 5'-methylthioadenosine phosphorylase: NOCYR_0882; purine-nucleoside/S-methyl-5'-thioadenosine phosphorylase / adenosine deaminase: conserved protein of unknown function (NOCYR_1878).
* O-Acetyl-L-serine + Hydrogen sulfide => L-Cysteine. O-Acetyl-L-serine + Hydrogen sulfide <=> L-Cysteine + Acetate (R00897, EC 2.5.1.47). Catalysed by cysteine synthase: NOCYR_4954.
* Methanethiol => L-Methionine. O-Acetyl-L-homoserine + Methanethiol <=> L-Methionine + Acetate (R00651, EC 2.5.1.49). Catalysed by O-acetylhomoserine (thiol)-lyase: metC (NOCYR_0981), metC (NOCYR_4104).
* L-Homoserine => O-Acetyl-L-homoserine. Acetyl-CoA + L-Homoserine <=> CoA + O-Acetyl-L-homoserine (R01776, EC 2.3.1.31). Catalysed by homoserine O-acetyltransferase/O-succinyltransferase: metX.
* O-Acetyl-L-homoserine => L-Homocysteine. O-Acetyl-L-homoserine + Hydrogen sulfide <=> L-Homocysteine + Acetate (R01287, EC 2.5.1.49). Catalysed by O-acetylhomoserine (thiol)-lyase: metC.
* O-Acetyl-L-homoserine => L-Homocysteine. O-Acetyl-L-homoserine + Thiosulfate + Thioredoxin + H+ <=> L-Homocysteine + Sulfite + Thioredoxin disulfide + Acetate (R02026). Catalysed by cystathionine gamma-synthase: metB; O-acetylhomoserine (thiol)-lyase: metC.
* O-Acetyl-L-homoserine => L-Cystathionine. O-Acetyl-L-homoserine + L-Cysteine <=> L-Cystathionine + Acetate (R03217, EC 2.5.1.48). Catalysed by cystathionine gamma-synthase: metB.
* O-Succinyl-L-homoserine => 2-Oxobutanoate. O-Succinyl-L-homoserine + H2O <=> 2-Oxobutanoate + Succinate + Ammonia (R00999, EC 2.5.1.48). Catalysed by cystathionine gamma-synthase: metB.
* 2-Oxobutanoate <=> (S)-2-Aminobutanoate. (S)-2-Aminobutanoate + 2-Oxoglutarate <=> 2-Oxobutanoate + L-Glutamate (R10991, EC 2.6.1.42). Catalysed by branched-chain amino acid aminotransferase: NOCYR_1811.
* (S)-2-Aminobutanoate => gamma-L-Glutamyl-L-2-aminobutyrate. ATP + L-Glutamate + (S)-2-Aminobutanoate <=> ADP + Orthophosphate + gamma-L-Glutamyl-L-2-aminobutyrate (R10993, EC 6.3.2.2). Catalysed by glutamate---cysteine ligase: NOCYR_4673.
* O-Succinyl-L-homoserine => L-Homocysteine. O-Succinyl-L-homoserine + Hydrogen sulfide <=> L-Homocysteine + Succinate (R01288, EC 2.5.1.48, 2.5.1.-). Catalysed by cystathionine gamma-synthase: metB; O-succinylhomoserine sulfhydrylase: metZ (NOCYR_5198).
* Mercaptopyruvate => Pyruvate. Mercaptopyruvate + Thioredoxin <=> Hydrogen sulfide + Pyruvate + Thioredoxin disulfide (R03105, EC 2.8.1.2). Catalysed by thiosulfate/3-mercaptopyruvate sulfurtransferase: sseA (NOCYR_0605), sseA (NOCYR_1053), NOCYR_1094.
* O-Phospho-L-serine <=> 3-Phosphonooxypyruvate. O-Phospho-L-serine + 2-Oxoglutarate <=> 3-Phosphonooxypyruvate + L-Glutamate (R04173, EC 2.6.1.52). Catalysed by phosphoserine aminotransferase: serC (NOCYR_0663).
* 3-Phosphonooxypyruvate <=> 3-Phospho-D-glycerate. 3-Phospho-D-glycerate + NAD+ <=> 3-Phosphonooxypyruvate + NADH + H+ (R01513, EC 1.1.1.95). Catalysed by D-3-phosphoglycerate dehydrogenase / 2-oxoglutarate reductase: serA (NOCYR_3939).
* O-Phospho-L-serine => L-Cysteine. O-Phospho-L-serine + Hydrogen sulfide <=> L-Cysteine + Orthophosphate (R07274, EC 2.5.1.47). Catalysed by cysteine synthase: NOCYR_4954.
* O-Phospho-L-serine => S-Sulfo-L-cysteine. O-Phospho-L-serine + Thiosulfate <=> S-Sulfo-L-cysteine + Orthophosphate (R12092, EC 2.8.5.1). Catalysed by S-sulfo-L-cysteine synthase (3-phospho-L-serine-dependent): NOCYR_4030, NOCYR_1301.
* L-Methionine S-oxide => L-Methionine. L-Methionine + Thioredoxin disulfide + H2O <=> L-Methionine S-oxide + Thioredoxin (R02025, EC 1.8.4.14). Catalysed by L-methionine (R)-S-oxide reductase: NOCYR_5298.
* (2R)-3-Sulfolactate <=> 3-Sulfopyruvate. (2R)-3-Sulfolactate + NAD+ <=> 3-Sulfopyruvate + NADH + H+ (R07136, EC 1.1.1.37). Catalysed by malate dehydrogenase: mdh (NOCYR_3552).

The pathway described above: Cysteine and methionine metabolism - Nocardia cyriacigeorgica
KEGG pathway ncy00270
Class: Metabolism > Amino acid metabolism

Modules complete in this genome
* Methionine degradation (M00035)
